Csa06g040830 targets
Camelina sativa, PlantRegMap

Method: promoter motif matches that lie in conserved elements or pass the FunTFBS conservation filter

Targets with a functional binding site (FunTFBS) (61):
Csa09g041350, Csa20g066750, Csa15g009060, Csa13g041760, Csa16g046210, Csa11g011880, Csa15g012490, Csa07g054540, Csa19g058440, Csa05g015410, Csa08g062500, Csa08g052010, Csa15g079470, Csa09g084790, Csa09g083880, Csa06g006490, Csa09g070090, Csa14g021020, Csa05g015420, Csa17g007140, Csa13g018680, Csa14g063280, Csa02g071470, Csa05g008700, Csa12g084200,
Csa11g019070, Csa16g047610, Csa03g047230, Csa15g031020, Csa11g045150, Csa04g051820, Csa08g008270, Csa06g040890, Csa03g014330, Csa20g081940, Csa07g040420, Csa10g013880, Csa08g062490, Csa05g071920, Csa08g034640, Csa09g011320, Csa18g030230, Csa04g055880, Csa00619s100, Csa12g044230, Csa20g063000, Csa19g028660, Csa02g071460, Csa11g011870, Csa09g083750,
Csa01g007610, Csa05g018100, Csa19g021810, Csa01g015770, Csa01g001990, Csa06g040880, Csa16g050650, Csa13g054730, Csa04g051810, Csa09g004950, Csa16g050660
